A KEGG organism pathway
Organism: Acholeplasma brassicae (Prokaryotes > Bacteria > Mycoplasmatota > Acholeplasma)
Genes are placed on KEGG's reference pathway by orthology. The organism may not use every step.

Reaction sequence 1 (genes listed for only part of it)
Step 1: D-Glyceraldehyde 3-phosphate + Pyruvate <=> 1-Deoxy-D-xylulose 5-phosphate. Pyruvate + D-Glyceraldehyde 3-phosphate <=> 1-Deoxy-D-xylulose 5-phosphate + CO2 (R05636, EC 2.2.1.7). Catalysed by 1-deoxy-D-xylulose-5-phosphate synthase: dxs (BN85311200).
Step 2: 1-Deoxy-D-xylulose 5-phosphate => 2-C-Methyl-D-erythritol 4-phosphate. 2-C-Methyl-D-erythritol 4-phosphate + NADP+ <=> 1-Deoxy-D-xylulose 5-phosphate + NADPH + H+ (R05688, EC 1.1.1.267). Catalysed by 1-deoxy-D-xylulose-5-phosphate reductoisomerase: dxr (BN85313210).
Step 3: 2-C-Methyl-D-erythritol 4-phosphate => 4-(Cytidine 5'-diphospho)-2-C-methyl-D-erythritol. 2-C-Methyl-D-erythritol 4-phosphate + CTP <=> 4-(Cytidine 5'-diphospho)-2-C-methyl-D-erythritol + Diphosphate (R05633, EC 2.7.7.60). Catalysed by 2-C-methyl-D-erythritol 4-phosphate cytidylyltransferase / 2-C-methyl-D-erythritol 2,4-cyclodiphosphate synthase: ispDF (BN85316180).
Step 4: 4-(Cytidine 5'-diphospho)-2-C-methyl-D-erythritol => 2-Phospho-4-(cytidine 5'-diphospho)-2-C-methyl-D-erythritol. 4-(Cytidine 5'-diphospho)-2-C-methyl-D-erythritol + ATP <=> 2-Phospho-4-(cytidine 5'-diphospho)-2-C-methyl-D-erythritol + ADP (R05634, EC 2.7.1.148). Catalysed by 4-diphosphocytidyl-2-C-methyl-D-erythritol kinase: ispE (BN85300150).
Step 5: 2-Phospho-4-(cytidine 5'-diphospho)-2-C-methyl-D-erythritol => 2-C-Methyl-D-erythritol 2,4-cyclodiphosphate. 2-Phospho-4-(cytidine 5'-diphospho)-2-C-methyl-D-erythritol <=> 2-C-Methyl-D-erythritol 2,4-cyclodiphosphate + CMP (R05637, EC 4.6.1.12). Catalysed by 2-C-methyl-D-erythritol 4-phosphate cytidylyltransferase / 2-C-methyl-D-erythritol 2,4-cyclodiphosphate synthase: ispDF.
Step 6: 2-C-Methyl-D-erythritol 2,4-cyclodiphosphate => 1-Hydroxy-2-methyl-2-butenyl 4-diphosphate. 2-C-Methyl-D-erythritol 2,4-cyclodiphosphate + 2 Reduced ferredoxin <=> 1-Hydroxy-2-methyl-2-butenyl 4-diphosphate + H2O + 2 Oxidized ferredoxin (R08689, EC 1.17.7.1). Catalysed by (E)-4-hydroxy-3-methylbut-2-enyl-diphosphate synthase: ispG (BN85307020). Alternatively: 1-Hydroxy-2-methyl-2-butenyl 4-diphosphate + H2O + Oxidized flavodoxin <=> 2-C-Methyl-D-erythritol 2,4-cyclodiphosphate + Reduced flavodoxin (R10859, EC 1.17.7.3). Catalysed by (E)-4-hydroxy-3-methylbut-2-enyl-diphosphate synthase: ispG.
Step 7: 1-Hydroxy-2-methyl-2-butenyl 4-diphosphate => Isopentenyl diphosphate. 1-Hydroxy-2-methyl-2-butenyl 4-diphosphate + 2 Reduced ferredoxin + 2 H+ <=> Isopentenyl diphosphate + 2 Oxidized ferredoxin + H2O (R05884, EC 1.17.7.4). Catalysed by 4-hydroxy-3-methylbut-2-en-1-yl diphosphate reductase: ispH (BN85311140).
Step 8: Isopentenyl diphosphate <=> Dimethylallyl diphosphate. Reaction R01123. No gene is listed for this step.

Further reactions
* Acetyl-CoA <=> Acetoacetyl-CoA. 2 Acetyl-CoA <=> CoA + Acetoacetyl-CoA (R00238, EC 2.3.1.9). Catalysed by acetyl-CoA C-acetyltransferase: atoB (BN85309340).
* 1-Hydroxy-2-methyl-2-butenyl 4-diphosphate => Dimethylallyl diphosphate. Dimethylallyl diphosphate + 2 Oxidized ferredoxin + H2O <=> 1-Hydroxy-2-methyl-2-butenyl 4-diphosphate + 2 Reduced ferredoxin + 2 H+ (R08210, EC 1.17.7.4). Catalysed by 4-hydroxy-3-methylbut-2-en-1-yl diphosphate reductase: ispH.
* trans,trans-Farnesyl diphosphate => di-trans,poly-cis-Undecaprenyl diphosphate. trans,trans-Farnesyl diphosphate + 8 Isopentenyl diphosphate <=> di-trans,poly-cis-Undecaprenyl diphosphate + 8 Diphosphate (R06447, EC 2.5.1.31). Catalysed by undecaprenyl diphosphate synthase: uppS (BN85313230).

The pathway described above: Terpenoid backbone biosynthesis - Acholeplasma brassicae
KEGG pathway abra00900
Class: Metabolism > Metabolism of terpenoids and polyketides
